Pyrimidine catabolism in Curvibacter lanceolatus ATCC 14669
Subsystem of EMBL GEMs Curvibacter lanceolatus ATCC 14669, a genome-scale metabolic model of Curvibacter lanceolatus ATCC 14669. It holds 3 reactions and 2 genes.
The model file names no subsystems; reactions are grouped by the subsystem or pathway that their identifiers have in BiGG, VMH, KEGG or MetaCyc, so a group may be only a fragment of its pathway.

1. Dihydropyrimidinase (5,6-dihydrouracil), EC 3.5.2.2
   5,6-dihydrouracil + H2O => H+ + N-Carbamoyl-beta-alanine  (cytosol)

2. B-ureidopropionase, EC 3.5.1.6
   2 H+ + H2O + N-Carbamoyl-beta-alanine => Beta-Alanine + CO2 + Ammonium  (cytosol)
   Genes: WP_019572661.1

3. Dihydrouracil dehydrogenase (NADP), EC 1.3.1.2
   5,6-dihydrouracil + NADP+ <=> H+ + NADPH + Uracil  (cytosol)
   Genes: WP_019576966.1

Genes: WP_019576966.1, WP_019572661.1